# Cell division > plastid division > plastidic peptidoglycan system > peptidoglycan cross-linking > bifunctional transglycosylase and transpeptidase (PBP)

Organism: Marchantia polymorpha
Source: MapMan bin assignment (MapMan store resource 538)

Genes assigned to this bin (1):
- mapoly0082s0057

Identifier: 13.5.5.4.1
Parent bin: Cell division > plastid division > plastidic peptidoglycan system > peptidoglycan cross-linking
